Protein modification > phosphorylation > CK protein kinase superfamily > protein kinase (CKL)
Prasinoderma coloniale, MapMan bin assignment (PLAZA 5.0)

Identifier: 18.4.4.1
Parent bin: Protein modification > phosphorylation > CK protein kinase superfamily

Genes assigned to this bin (1):
- PRCOL_00002166
